RNA processing > messenger ribonucleoprotein particle (mRNP) > mRNP export > TREX-2 mRNP trafficking complex > CEN centrin component
Ostreococcus lucimarinus, MapMan bin assignment (Mercator4 X4, Ensembl Plants 39)

Identifier: 16.9.1.2.3
Parent bin: RNA processing > messenger ribonucleoprotein particle (mRNP) > mRNP export > TREX-2 mRNP trafficking complex

Genes assigned to this bin (1):
- OSTLU_31762 (hypothetical protein)
